A KEGG organism pathway
Organism: Manduca sexta (tobacco hornworm) (Eukaryotes > Animals > Insects > Lepidoptera)
Projected from a reference pathway through KEGG orthologs, so not all of it need apply to this organism.

[Reaction sequence 1 (genes listed for only part of it)]
(1) UDP-glucose <=> UDP-glucuronate. UDP-glucose + H2O + 2 NAD+ <=> UDP-glucuronate + 2 NADH + 2 H+ (R00286, EC 1.1.1.22). Catalysed by UDPglucose 6-dehydrogenase: sgl (115452957).
(2) UDP-glucuronate <=> beta-D-Glucuronoside. UDP-glucuronate + ROH <=> UDP + beta-D-Glucuronoside (R01383, EC 2.4.1.17). Catalysed by glucuronosyltransferase: UGT48C1 (115448060), 115452065, 115448942, 115448946, 115448947, 115449264, 119191316, 115453630, UGT47A1 (115450212), 115450297, 115450298, 115450300, 115450301, 115450303, 115450305, 115440519, 119191998, 119192411, 115450401, 115448935, 119193361, 115452060, 115452061, 115442088, UGT42B1 (115442511), 115455977, 115455978, 115455979, 115443402, 115456134, UGT44A1 (115443538), 119189016, Ugt2 (119189238), 115445276, 115446950, UGT46A2 (119190408).
(3) beta-D-Glucuronoside => D-Glucuronate. H2O + beta-D-Glucuronoside <=> D-Glucuronate + Alcohol (R01478, EC 3.2.1.31). Catalysed by beta-glucuronidase: 115445182, 115445203.
(4) D-Glucuronate <=> L-Gulonate. L-Gulonate + NADP+ <=> D-Glucuronate + NADPH + H+ (R01481, EC 1.1.1.2). Catalysed by alcohol dehydrogenase (NADP+): 115450206, 115453872, 119189221.
(5) L-Gulonate <=> 3-Dehydro-L-gulonate. L-Gulonate + NAD+ <=> 3-Dehydro-L-gulonate + NADH + H+ (R02640, EC 1.1.1.45). Catalysed by L-gulonate 3-dehydrogenase: Had1 (115441101).
(6) 3-Dehydro-L-gulonate <=> L-Xylulose. Reaction R01905. No gene is listed for this step.
(7) L-Xylulose <=> Xylitol. Xylitol + NADP+ <=> L-Xylulose + NADPH + H+ (R01904, EC 1.1.1.10). Catalysed by L-xylulose reductase: 115451823, 115451942.
(8) Xylitol <=> D-Xylulose. Xylitol + NAD+ <=> D-Xylulose + NADH + H+ (R01896, EC 1.1.1.14). Catalysed by L-iditol 2-dehydrogenase: 115448306, 115448307, 119188655.
(9) D-Xylulose <=> D-Xylulose 5-phosphate. ATP + D-Xylulose <=> ADP + D-Xylulose 5-phosphate (R01639, EC 2.7.1.17). Catalysed by xylulokinase: 115447585.

[Further reactions]
D-Glucose 1-phosphate => UDP-glucose. UTP + D-Glucose 1-phosphate <=> Diphosphate + UDP-glucose (R00289, EC 2.7.7.9). Catalysed by UTP--glucose-1-phosphate uridylyltransferase: UGP (115444329).
Xylitol <=> D-Xylose. Xylitol + NADP+ <=> D-Xylose + NADPH + H+ (R01431, EC 1.1.1.21). Catalysed by aldehyde reductase: 119192049, 115451446, 115451940.
D-Xylose => D-Xylonolactone. D-Xylose + NADP+ <=> D-Xylonolactone + NADPH + H+ (R01430, EC 1.1.1.179). Catalysed by dihydrodiol dehydrogenase / D-xylose 1-dehydrogenase (NADP): 119188489, 115448674, 115443738.
D-Xylose <=> D-Xylulose (R01432, EC 5.3.1.5). Catalysed by xylose isomerase: 115449557.
D-Ribulose 5-phosphate <=> D-Xylulose 5-phosphate (R01529, EC 5.1.3.1). Catalysed by ribulose-phosphate 3-epimerase: Rpe (115449567).
D-Ribulose <=> D-Ribulose 5-phosphate. ATP + D-Ribulose <=> ADP + D-Ribulose 5-phosphate (R01526, EC 2.7.1.47). Catalysed by D-ribulokinase: 115442337.
L-Arabitol <=> L-Arabinose. L-Arabitol + NAD+ <=> L-Arabinose + NADH + H+ (R01758, EC 1.1.1.21). Catalysed by aldehyde reductase: 119192049, 115451446, 115451940.
L-Arabitol <=> L-Arabinose. L-Arabitol + NADP+ <=> L-Arabinose + NADPH + H+ (R01759, EC 1.1.1.21). Catalysed by aldehyde reductase: 119192049, 115451446, 115451940.
D-Arabitol <=> D-Xylulose. D-Arabitol + NADP+ <=> D-Xylulose + NADPH + H+ (R07143, EC 1.1.1.287). Catalysed by D-arabinitol dehydrogenase (NADP+): 115446355.
D-Arabitol <=> D-Ribulose. D-Arabitol + NADP+ <=> D-Ribulose + NADPH + H+ (R07144, EC 1.1.1.287). Catalysed by D-arabinitol dehydrogenase (NADP+): 115446355.

The pathway described above: Pentose and glucuronate interconversions - Manduca sexta (tobacco hornworm)
KEGG pathway msex00040
Class: Metabolism > Carbohydrate metabolism

[Modules complete in this genome]
Glucuronate pathway (uronate pathway) (M00014)
